FMN biosynthesis in Chryseobacterium angstadtii

Class: Cofactor biosynthesis. Proteins placed by automatic annotation (unreviewed entries).

Sub-pathway: FMN from riboflavin (ATP route)
Step 1 of 1: riboflavin kinase (EC 2.7.1.26); FAD synthase (EC 2.7.7.2). Genes: ACM46_12650 (A0A0J7IGA9)
  riboflavin + ATP = FMN + ADP + H(+) [RHEA:14357]
  FMN + ATP + H(+) = FAD + diphosphate [RHEA:17237]
